EMBL GEMs Desulfurobacterium thermolithotrophum DSM 11699: Alternate Carbon Metabolism
Organism: Desulfurobacterium thermolithotrophum DSM 11699
20 reactions and 22 genes.
The model file names no subsystems; reactions are grouped by the subsystem or pathway that their identifiers have in BiGG, VMH, KEGG or MetaCyc, so a group may be only a fragment of its pathway.

1. 2hh24dd hydratase
   H2O + 2-Hydroxyhepta-2-4-dienedioate → 2,4-Dihydroxyhept-2-enedioate  (cytosol)
   Genes: WP_013638079.1

2. 2,4-dihydroxyhept-2-ene-1,7-dioic acid aldolase, EC 4.1.2.52
   2,4-Dihydroxyhept-2-enedioate → Pyruvate + Succinic semialdehyde  (cytosol)

3. Arabinose-5-phosphate isomerase, EC 5.3.1.13
   D-Ribulose 5-phosphate ⇌ D-Arabinose 5-phosphate  (cytosol)
   Genes: WP_041737370.1

4. Alcohol dehydrogenase (glycerol), EC 1.1.1.72
   D-Glyceraldehyde + H+ + NADH ⇌ Glycerol + NAD+  (cytosol)

5. Alcohol dehydrogenase (butanol), EC 1.1.1, 1.1.1.-
   NAD+ + Butanol ⇌ Butanal + H+ + NADH  (cytosol)
   Genes: WP_013638550.1

6. L-fucose isomerase, EC 5.3.1.3
   D Arabinose ⇌ D-Ribulose  (cytosol)
   Genes: WP_013638594.1

7. 3,5-cyclic-nucleotide phosphodiesterase
   H2O + Cyclic diguanosine monophosphate → H+ + 5-Phosphoguanylyl(3->5)guanosine  (cytosol)
   Genes: WP_013637651.1 or WP_013637734.1 or WP_013637790.1 or WP_013638129.1 or WP_013638312.1 or WP_052296560.1

8. Glycerol-3-phosphate dehydrogenase (NADP), EC 1.1.1.94
   Glycerol 3-phosphate + NADP+ ⇌ Dihydroxyacetone phosphate + H+ + NADPH  (cytosol)
   Genes: WP_013638495.1

9. Glycolate oxidase
   Glycolate + Menaquinone 8 → Glyoxylate + Menaquinol 8  (cytosol)
   Genes: WP_013637792.1 and WP_013638158.1

10. Hydroxypyruvate reductase (NADH), EC 1.1.1.81
   H+ + Hydroxypyruvate + NADH → (R)-Glycerate + NAD+  (cytosol)

11. Lacaldehyde reductase (S-propane-1,2-diol forming), EC 1.1.1.77
   H+ + L-Lactaldehyde + NADH ⇌ (S)-Propane-1,2-diol + NAD+  (cytosol)
   Genes: WP_013638550.1

12. Phenylacetate-CoA ligase, EC 6.2.1.30
   ATP + CoA + Phenylacetic acid → AMP + Phenylacetyl-CoA + Diphosphate  (cytosol)
   Genes: WP_013638669.1 or WP_013638670.1

13. Phosphoglucomutase, EC 5.4.2.5
   D-Glucose 1-phosphate ⇌ D-Glucose 6-phosphate  (cytosol)
   Genes: WP_013638006.1 or WP_013638188.1 or WP_013638654.1

14. Phosphomannomutase, EC 5.4.2.8
   D-Mannose 1-phosphate ⇌ D-Mannose 6-phosphate  (cytosol)
   Genes: WP_013638654.1

15. Phosphopentomutase, EC 5.4.2, 5.4.2.2, 5.4.2.7
   Alpha-D-Ribose 1-phosphate ⇌ Alpha-D-Ribose 5-phosphate  (cytosol)
   Genes: WP_013638654.1

16. Phosphopentomutase 2 (deoxyribose), EC 5.4.2.7
   2-Deoxy-D-ribose 1-phosphate ⇌ 2-Deoxy-D-ribose 5-phosphate  (cytosol)

17. Deoxyribose-phosphate aldolase, EC 4.1.2.4
   2-Deoxy-D-ribose 5-phosphate → Acetaldehyde + Glyceraldehyde 3-phosphate  (cytosol)
   Genes: WP_013638436.1

18. Aldehyde dehydrogenase (acetaldehyde, NAD), EC 1.2.1.5
   Acetaldehyde + H2O + NAD+ → Acetate + 2 H+ + NADH  (cytosol)
   Genes: WP_013637935.1

19. Ribokinase, EC 2.7.1.15
   ATP + D-Ribose → ADP + H+ + Alpha-D-Ribose 5-phosphate  (cytosol)
   Genes: WP_013637659.1

20. UDPglucose 4-epimerase, EC 5.1.3.2
   UDPglucose ⇌ UDPgalactose  (cytosol)
   Genes: WP_013638957.1